DTTP biosynthesis in Culex quinquefasciatus

Class: Pyrimidine metabolism. Proteins placed by automatic annotation (unreviewed entries).

Member: thymidylate synthase (EC 2.1.1.45). Genes: 6043999 (B0WW05)
  dUMP + (6R)-5,10-methylene-5,6,7,8-tetrahydrofolate = 7,8-dihydrofolate + dTMP [RHEA:12104]
